MapMan bin: Vesicle trafficking > endocytic trafficking > ESCRT-mediated sorting > ESCRT-III complex > component VPS32/SNF7
Species: Lotus japonicus
Database: MapMan bin assignment (PLAZA 5.0)
Identifier: 22.4.1.3.2
Parent bin: Vesicle trafficking > endocytic trafficking > ESCRT-mediated sorting > ESCRT-III complex

Genes assigned to this bin (3):
- Lj4g0009594
- Lj4g0017724
- Lj2g0013880
